A KEGG organism pathway
Organism: Dactylosporangium fulvum (Prokaryotes > Bacteria > Actinomycetota > Dactylosporangium)
Genes are placed on KEGG's reference pathway by orthology. The organism may not use every step.

Reaction sequence 1:
1. Acetyl-CoA <=> Acetyl phosphate. Acetyl-CoA + Orthophosphate <=> CoA + Acetyl phosphate (R00230, EC 2.3.1.8). Catalysed by phosphate acetyltransferase: pta (Dfulv_11775).
2. Acetyl phosphate <=> Acetate. ATP + Acetate <=> ADP + Acetyl phosphate (R00315, EC 2.7.2.1). Catalysed by acetate kinase: Dfulv_11780.

Further reactions:
* 2-Oxoglutarate + Taurine => L-Glutamate + Sulfoacetaldehyde. Taurine + 2-Oxoglutarate <=> Sulfoacetaldehyde + L-Glutamate (R01684, EC 2.6.1.55). Catalysed by taurine---2-oxoglutarate transaminase: Dfulv_11815, Dfulv_14790, Dfulv_32265.
* L-Glutamate => 2-Oxoglutarate. L-Glutamate + NAD+ + H2O <=> 2-Oxoglutarate + Ammonia + NADH + H+ (R00243, EC 1.4.1.2). Catalysed by glutamate dehydrogenase: Dfulv_07105, Dfulv_16025.
* Taurine => 5-L-Glutamyl-taurine. (5-L-Glutamyl)-peptide + Taurine <=> Peptide + 5-L-Glutamyl-taurine (R01687, EC 2.3.2.2). Catalysed by gamma-glutamyltranspeptidase / glutathione hydrolase: Dfulv_03590, Dfulv_34105, ggt (Dfulv_46935).
* L-Alanine <=> Pyruvate. L-Alanine + NAD+ + H2O <=> Pyruvate + Ammonia + NADH + H+ (R00396, EC 1.4.1.1). Catalysed by alanine dehydrogenase: ald (Dfulv_36345).

Name of this pathway: Taurine and hypotaurine metabolism - Dactylosporangium fulvum
KEGG pathway dfu00430
Class: Metabolism > Metabolism of other amino acids

Modules complete in this genome:
* Phosphate acetyltransferase-acetate kinase pathway, acetyl-CoA => acetate (M00579)
